GDP-alpha-D-mannose biosynthesis in Pseudomonas syringae

Class: Nucleotide-sugar biosynthesis. Proteins placed by automatic annotation (unreviewed entries).

Sub-pathway: GDP-alpha-D-mannose from alpha-D-mannose 1-phosphate (GTP route)
Step 1 of 1: mannose-1-phosphate guanylyltransferase (EC 2.7.7.13); mannose-6-phosphate isomerase (EC 5.3.1.8). Genes: IV01_19725 (A0A085VDS2), IV01_17880 (A0A085VEP8), cpsB (IV01_05470, A0A085VNX0)
  alpha-D-mannose 1-phosphate + GTP + H(+) = GDP-alpha-D-mannose + diphosphate [RHEA:15229]
  D-mannose 6-phosphate = D-fructose 6-phosphate [RHEA:12356]
